# Peptidoglycan biosynthesis - Methylocystis iwaonis
KEGG pathway miwa00550
Organism: Methylocystis iwaonis (Prokaryotes > Bacteria > Alphaproteobacteria > Methylocystis)
Genes are placed on KEGG's reference pathway by orthology. The organism may not use every step.
Class: Metabolism > Glycan biosynthesis and metabolism

Reactions
  UDP-N-acetyl-alpha-D-glucosamine => UDP-N-acetyl-3-(1-carboxyvinyl)-D-glucosamine. Phosphoenolpyruvate + UDP-N-acetyl-alpha-D-glucosamine <=> UDP-N-acetyl-3-(1-carboxyvinyl)-D-glucosamine + Orthophosphate (R00660, EC 2.5.1.7). Catalysed by UDP-N-acetylglucosamine 1-carboxyvinyltransferase: murA (SS37A_06290).
  UDP-N-acetyl-3-(1-carboxyvinyl)-D-glucosamine => UDP-N-acetylmuramate. UDP-N-acetylmuramate + NAD+ <=> UDP-N-acetyl-3-(1-carboxyvinyl)-D-glucosamine + NADH + H+ (R03191, EC 1.3.1.98). Catalysed by UDP-N-acetylmuramate dehydrogenase: murB (SS37A_27720).
  UDP-N-acetylmuramate => UDP-N-acetylmuramoyl-L-alanine. ATP + UDP-N-acetylmuramate + L-Alanine <=> ADP + Orthophosphate + UDP-N-acetylmuramoyl-L-alanine (R03193, EC 6.3.2.8). Catalysed by UDP-N-acetylmuramate--alanine ligase: murC (SS37A_27730).
  UDP-N-acetylmuramoyl-L-alanine => UDP-N-acetylmuramoyl-L-alanyl-D-glutamate. ATP + UDP-N-acetylmuramoyl-L-alanine + D-Glutamate <=> ADP + Orthophosphate + UDP-N-acetylmuramoyl-L-alanyl-D-glutamate (R02783, EC 6.3.2.9). Catalysed by UDP-N-acetylmuramoylalanine--D-glutamate ligase: murD (SS37A_27760).
  UDP-N-acetylmuramoyl-L-alanyl-gamma-D-glutamyl-L-lysine + D-Alanyl-D-alanine => UDPMurNAc(oyl-L-Ala-D-gamma-Glu-L-Lys-D-Ala-D-Ala). ATP + UDP-N-acetylmuramoyl-L-alanyl-gamma-D-glutamyl-L-lysine + D-Alanyl-D-alanine <=> ADP + Orthophosphate + UDPMurNAc(oyl-L-Ala-D-gamma-Glu-L-Lys-D-Ala-D-Ala) (R04573, EC 6.3.2.10). Catalysed by UDP-N-acetylmuramoyl-tripeptide--D-alanyl-D-alanine ligase: murF (SS37A_27780).
  UDPMurNAc(oyl-L-Ala-D-gamma-Glu-L-Lys-D-Ala-D-Ala) + di-trans,poly-cis-Undecaprenyl phosphate => MurAc(oyl-L-Ala-D-gamma-Glu-L-Lys-D-Ala-D-Ala)-diphospho-undecaprenol. UDPMurNAc(oyl-L-Ala-D-gamma-Glu-L-Lys-D-Ala-D-Ala) + di-trans,poly-cis-Undecaprenyl phosphate <=> UMP + MurAc(oyl-L-Ala-D-gamma-Glu-L-Lys-D-Ala-D-Ala)-diphospho-undecaprenol (R05629, EC 2.7.8.13). Catalysed by phospho-N-acetylmuramoyl-pentapeptide-transferase: mraY (SS37A_27770).
  MurAc(oyl-L-Ala-D-gamma-Glu-L-Lys-D-Ala-D-Ala)-diphospho-undecaprenol => Undecaprenyl-diphospho-N-acetylmuramoyl-(N-acetylglucosamine)-L-alanyl-gamma-D-glutamyl-L-lysyl-D-alanyl-D-alanine. MurAc(oyl-L-Ala-D-gamma-Glu-L-Lys-D-Ala-D-Ala)-diphospho-undecaprenol + UDP-N-acetyl-alpha-D-glucosamine <=> Undecaprenyl-diphospho-N-acetylmuramoyl-(N-acetylglucosamine)-L-alanyl-gamma-D-glutamyl-L-lysyl-D-alanyl-D-alanine + UDP (R05662, EC 2.4.1.227). Catalysed by UDP-N-acetylglucosamine--N-acetylmuramyl-(pentapeptide) pyrophosphoryl-undecaprenol N-acetylglucosamine transferase: murG (SS37A_27740).
  UDP-N-acetylmuramoyl-L-alanyl-D-glutamate => UDP-N-acetylmuramoyl-L-alanyl-gamma-D-glutamyl-meso-2,6-diaminopimelate. ATP + UDP-N-acetylmuramoyl-L-alanyl-D-glutamate + meso-2,6-Diaminoheptanedioate <=> ADP + Orthophosphate + UDP-N-acetylmuramoyl-L-alanyl-gamma-D-glutamyl-meso-2,6-diaminopimelate (R02788, EC 6.3.2.13). Catalysed by UDP-N-acetylmuramoyl-L-alanyl-D-glutamate--2,6-diaminopimelate ligase: murE (SS37A_27790).
  UDP-N-acetylmuramoyl-L-alanyl-gamma-D-glutamyl-meso-2,6-diaminopimelate + D-Alanyl-D-alanine => UDP-N-acetylmuramoyl-L-alanyl-D-glutamyl-6-carboxy-L-lysyl-D-alanyl-D-alanine. ATP + UDP-N-acetylmuramoyl-L-alanyl-gamma-D-glutamyl-meso-2,6-diaminopimelate + D-Alanyl-D-alanine <=> ADP + Orthophosphate + UDP-N-acetylmuramoyl-L-alanyl-D-glutamyl-6-carboxy-L-lysyl-D-alanyl-D-alanine (R04617, EC 6.3.2.10). Catalysed by UDP-N-acetylmuramoyl-tripeptide--D-alanyl-D-alanine ligase: murF.
  UDP-N-acetylmuramoyl-L-alanyl-D-glutamyl-6-carboxy-L-lysyl-D-alanyl-D-alanine + di-trans,poly-cis-Undecaprenyl phosphate => Undecaprenyl-diphospho-N-acetylmuramoyl-L-alanyl-D-glutamyl-meso-2,6-diaminopimeloyl-D-alanyl-D-alanine. UDP-N-acetylmuramoyl-L-alanyl-D-glutamyl-6-carboxy-L-lysyl-D-alanyl-D-alanine + di-trans,poly-cis-Undecaprenyl phosphate <=> UMP + Undecaprenyl-diphospho-N-acetylmuramoyl-L-alanyl-D-glutamyl-meso-2,6-diaminopimeloyl-D-alanyl-D-alanine (R05630, EC 2.7.8.13). Catalysed by phospho-N-acetylmuramoyl-pentapeptide-transferase: mraY.
  Undecaprenyl-diphospho-N-acetylmuramoyl-L-alanyl-D-glutamyl-meso-2,6-diaminopimeloyl-D-alanyl-D-alanine => Undecaprenyl-diphospho-N-acetylmuramoyl-(N-acetylglucosamine)-L-alanyl-D-glutamyl-meso-2,6-diaminopimeloyl-D-alanyl-D-alanine. Undecaprenyl-diphospho-N-acetylmuramoyl-L-alanyl-D-glutamyl-meso-2,6-diaminopimeloyl-D-alanyl-D-alanine + UDP-N-acetyl-alpha-D-glucosamine <=> Undecaprenyl-diphospho-N-acetylmuramoyl-(N-acetylglucosamine)-L-alanyl-D-glutamyl-meso-2,6-diaminopimeloyl-D-alanyl-D-alanine + UDP (R05032, EC 2.4.1.227). Catalysed by UDP-N-acetylglucosamine--N-acetylmuramyl-(pentapeptide) pyrophosphoryl-undecaprenol N-acetylglucosamine transferase: murG.
  UDP-N-acetyl-3-(1-carboxyvinyl)-D-glucosamine => UDP-N-acetylmuramate. UDP-N-acetylmuramate + NADP+ <=> UDP-N-acetyl-3-(1-carboxyvinyl)-D-glucosamine + NADPH + H+ (R03192, EC 1.3.1.98). Catalysed by UDP-N-acetylmuramate dehydrogenase: murB.
  D-Alanine <=> D-Alanyl-D-alanine. ATP + 2 D-Alanine <=> ADP + Orthophosphate + D-Alanyl-D-alanine (R01150, EC 6.3.2.4). Catalysed by D-alanine-D-alanine ligase: ddl (SS37A_27700).
  di-trans,poly-cis-Undecaprenol => di-trans,poly-cis-Undecaprenyl phosphate. ATP + di-trans,poly-cis-Undecaprenol <=> ADP + di-trans,poly-cis-Undecaprenyl phosphate (R05626, EC 2.7.1.66). Catalysed by undecaprenol kinase: SS37A_03310.
  trans,trans-Farnesyl diphosphate => di-trans,poly-cis-Undecaprenyl diphosphate. trans,trans-Farnesyl diphosphate + 8 Isopentenyl diphosphate <=> di-trans,poly-cis-Undecaprenyl diphosphate + 8 Diphosphate (R06447, EC 2.5.1.31). Catalysed by undecaprenyl diphosphate synthase: uppS2 (SS37A_26910).
  di-trans,poly-cis-Undecaprenyl diphosphate => di-trans,poly-cis-Undecaprenyl phosphate. di-trans,poly-cis-Undecaprenyl diphosphate + H2O <=> di-trans,poly-cis-Undecaprenyl phosphate + Orthophosphate (R05627, EC 3.6.1.27). Catalysed by undecaprenyl-diphosphatase: uppP (SS37A_01690).

Other genes on the map
  SS37A_13720: hypothetical protein [K03814; EC 2.4.99.28]
  SS37A_08910: penicillin-binding protein 1A [K05366; EC 2.4.99.28, 3.4.16.4]
  pbpC (SS37A_32550): penicillin-binding protein [K05366; EC 2.4.99.28, 3.4.16.4]
  mrcA (SS37A_34450): penicillin-binding protein [K05366; EC 2.4.99.28, 3.4.16.4]
  SS37A_28590: hypothetical protein [K05367; EC 2.4.99.28]
  ftsW (SS37A_27750): cell division protein FtsW [K03588; EC 2.4.99.28]
  SS37A_27800: penicillin-binding protein [K03587; EC 3.4.16.4]
  SS37A_19710: D-alanyl-D-alanine carboxypeptidase [K07258; EC 3.4.16.4]
  SS37A_20800: D-alanyl-D-alanine carboxypeptidase [K07258; EC 3.4.16.4]
